Lipoprotein biosynthesis (signal peptide cleavage) in Pedosphaera parvula Ellin514

Class: Protein modification. Proteins placed by automatic annotation (unreviewed entries).

Other members. Genes: Cflav_PD5453 (B9XBD3), lspA (Cflav_PD1181, B9XQ40)
